Pathway: Sulfur relay system - Lachnoclostridium phytofermentans
KEGG pathway cpy04122
Organism: Lachnoclostridium phytofermentans (Prokaryotes > Bacteria > Clostridia > Lachnoclostridium)
Derived from the reference map by orthology, which does not show that the pathway is active here.
Class: Genetic Information Processing > Folding, sorting and degradation

Ubiquitin and ubiquitin-like proteins (Ubls) are signalling messengers that control many cellular functions, such as cell proliferation, apoptosis, and DNA repair. It is suggested that Ub-protein modification evolved from prokaryotic sulfurtransfer systems. Molybdenum cofactor (Moco) and thiamin are sulfur-containing cofactors whose biosynthesis includes a key sulfur transfer step that uses unique sulfur carrier proteins, MoaD and ThiS. Ubiquitin, MoaD, and ThiS are all structurally related proteins whose C-termini are activated through adenylation by homologous E1-like enzymes. s2T biosynthesis may share similar chemistry with Moco and thiamin synthesis. In Saccharomyces cerevisiae, Urm1 and Uba4 function as part of a ubl protein conjugation system, though they have sequence homology to bacterial sulfur-transfer enzymes and the ability to function in sulfur transfer.

## Interactions and regulation (reference wiring, genes placed by orthology)
  Cphy_0181 [iscS] group (Cphy_0181 [iscS], Cphy_2179 [iscS], Cphy_2302 [iscS], Cphy_2907 [iscS]) activates Cphy_2301 [thiI].

## Genes
  Cphy_0181: aminotransferase class V [K04487; EC 2.8.1.7]
  Cphy_2179: Cysteine desulfurase [K04487; EC 2.8.1.7]
  Cphy_2302: aminotransferase class V [K04487; EC 2.8.1.7]
  Cphy_2907: cysteine desulfurase NifS [K04487; EC 2.8.1.7]
  Cphy_2905: tRNA (5-methylaminomethyl-2-thiouridylate)-methyltransferase [K00566; EC 2.8.1.13]
  Cphy_1480: molybdenum cofactor biosynthesis protein A [K03639; EC 4.1.99.22]
  Cphy_1479: molybdenum cofactor biosynthesis protein C [K03637; EC 4.6.1.17]
  Cphy_1481: molybdenum cofactor synthesis domain protein [K03831; EC 2.7.7.75]
  Cphy_2301: thiamine biosynthesis/tRNA modification protein ThiI [K03151; EC 2.8.1.4]
